A KEGG organism pathway
Organism: Pandoraea vervacti (Prokaryotes > Bacteria > Betaproteobacteria > Pandoraea)
Projected from a reference pathway through KEGG orthologs, so not all of it need apply to this organism.

[Reactions]
UDP-N-acetyl-alpha-D-glucosamine => UDP-N-acetyl-3-(1-carboxyvinyl)-D-glucosamine. Phosphoenolpyruvate + UDP-N-acetyl-alpha-D-glucosamine <=> UDP-N-acetyl-3-(1-carboxyvinyl)-D-glucosamine + Orthophosphate (R00660, EC 2.5.1.7). Catalysed by UDP-N-acetylglucosamine 1-carboxyvinyltransferase: UC34_20500, UC34_22610.
UDP-N-acetyl-3-(1-carboxyvinyl)-D-glucosamine => UDP-N-acetylmuramate. UDP-N-acetylmuramate + NAD+ <=> UDP-N-acetyl-3-(1-carboxyvinyl)-D-glucosamine + NADH + H+ (R03191, EC 1.3.1.98). Catalysed by UDP-N-acetylmuramate dehydrogenase: UC34_19490.
UDP-N-acetylmuramate => UDP-N-acetylmuramoyl-L-alanine. ATP + UDP-N-acetylmuramate + L-Alanine <=> ADP + Orthophosphate + UDP-N-acetylmuramoyl-L-alanine (R03193, EC 6.3.2.8). Catalysed by UDP-N-acetylmuramate--alanine ligase: UC34_21725.
UDP-N-acetylmuramoyl-L-alanine => UDP-N-acetylmuramoyl-L-alanyl-D-glutamate. ATP + UDP-N-acetylmuramoyl-L-alanine + D-Glutamate <=> ADP + Orthophosphate + UDP-N-acetylmuramoyl-L-alanyl-D-glutamate (R02783, EC 6.3.2.9). Catalysed by UDP-N-acetylmuramoylalanine--D-glutamate ligase: UC34_21740.
UDP-N-acetylmuramoyl-L-alanyl-gamma-D-glutamyl-L-lysine + D-Alanyl-D-alanine => UDPMurNAc(oyl-L-Ala-D-gamma-Glu-L-Lys-D-Ala-D-Ala). ATP + UDP-N-acetylmuramoyl-L-alanyl-gamma-D-glutamyl-L-lysine + D-Alanyl-D-alanine <=> ADP + Orthophosphate + UDPMurNAc(oyl-L-Ala-D-gamma-Glu-L-Lys-D-Ala-D-Ala) (R04573, EC 6.3.2.10). Catalysed by UDP-N-acetylmuramoyl-tripeptide--D-alanyl-D-alanine ligase: UC34_21750.
UDPMurNAc(oyl-L-Ala-D-gamma-Glu-L-Lys-D-Ala-D-Ala) + di-trans,poly-cis-Undecaprenyl phosphate => MurAc(oyl-L-Ala-D-gamma-Glu-L-Lys-D-Ala-D-Ala)-diphospho-undecaprenol. UDPMurNAc(oyl-L-Ala-D-gamma-Glu-L-Lys-D-Ala-D-Ala) + di-trans,poly-cis-Undecaprenyl phosphate <=> UMP + MurAc(oyl-L-Ala-D-gamma-Glu-L-Lys-D-Ala-D-Ala)-diphospho-undecaprenol (R05629, EC 2.7.8.13). Catalysed by phospho-N-acetylmuramoyl-pentapeptide-transferase: UC34_21745.
MurAc(oyl-L-Ala-D-gamma-Glu-L-Lys-D-Ala-D-Ala)-diphospho-undecaprenol => Undecaprenyl-diphospho-N-acetylmuramoyl-(N-acetylglucosamine)-L-alanyl-gamma-D-glutamyl-L-lysyl-D-alanyl-D-alanine. MurAc(oyl-L-Ala-D-gamma-Glu-L-Lys-D-Ala-D-Ala)-diphospho-undecaprenol + UDP-N-acetyl-alpha-D-glucosamine <=> Undecaprenyl-diphospho-N-acetylmuramoyl-(N-acetylglucosamine)-L-alanyl-gamma-D-glutamyl-L-lysyl-D-alanyl-D-alanine + UDP (R05662, EC 2.4.1.227). Catalysed by UDP-N-acetylglucosamine--N-acetylmuramyl-(pentapeptide) pyrophosphoryl-undecaprenol N-acetylglucosamine transferase: UC34_21730.
UDP-N-acetylmuramoyl-L-alanyl-D-glutamate => UDP-N-acetylmuramoyl-L-alanyl-gamma-D-glutamyl-meso-2,6-diaminopimelate. ATP + UDP-N-acetylmuramoyl-L-alanyl-D-glutamate + meso-2,6-Diaminoheptanedioate <=> ADP + Orthophosphate + UDP-N-acetylmuramoyl-L-alanyl-gamma-D-glutamyl-meso-2,6-diaminopimelate (R02788, EC 6.3.2.13). Catalysed by UDP-N-acetylmuramoyl-L-alanyl-D-glutamate--2,6-diaminopimelate ligase: UC34_21755.
UDP-N-acetylmuramoyl-L-alanyl-gamma-D-glutamyl-meso-2,6-diaminopimelate + D-Alanyl-D-alanine => UDP-N-acetylmuramoyl-L-alanyl-D-glutamyl-6-carboxy-L-lysyl-D-alanyl-D-alanine. ATP + UDP-N-acetylmuramoyl-L-alanyl-gamma-D-glutamyl-meso-2,6-diaminopimelate + D-Alanyl-D-alanine <=> ADP + Orthophosphate + UDP-N-acetylmuramoyl-L-alanyl-D-glutamyl-6-carboxy-L-lysyl-D-alanyl-D-alanine (R04617, EC 6.3.2.10). Catalysed by UDP-N-acetylmuramoyl-tripeptide--D-alanyl-D-alanine ligase: UC34_21750.
UDP-N-acetylmuramoyl-L-alanyl-D-glutamyl-6-carboxy-L-lysyl-D-alanyl-D-alanine + di-trans,poly-cis-Undecaprenyl phosphate => Undecaprenyl-diphospho-N-acetylmuramoyl-L-alanyl-D-glutamyl-meso-2,6-diaminopimeloyl-D-alanyl-D-alanine. UDP-N-acetylmuramoyl-L-alanyl-D-glutamyl-6-carboxy-L-lysyl-D-alanyl-D-alanine + di-trans,poly-cis-Undecaprenyl phosphate <=> UMP + Undecaprenyl-diphospho-N-acetylmuramoyl-L-alanyl-D-glutamyl-meso-2,6-diaminopimeloyl-D-alanyl-D-alanine (R05630, EC 2.7.8.13). Catalysed by phospho-N-acetylmuramoyl-pentapeptide-transferase: UC34_21745.
Undecaprenyl-diphospho-N-acetylmuramoyl-L-alanyl-D-glutamyl-meso-2,6-diaminopimeloyl-D-alanyl-D-alanine => Undecaprenyl-diphospho-N-acetylmuramoyl-(N-acetylglucosamine)-L-alanyl-D-glutamyl-meso-2,6-diaminopimeloyl-D-alanyl-D-alanine. Undecaprenyl-diphospho-N-acetylmuramoyl-L-alanyl-D-glutamyl-meso-2,6-diaminopimeloyl-D-alanyl-D-alanine + UDP-N-acetyl-alpha-D-glucosamine <=> Undecaprenyl-diphospho-N-acetylmuramoyl-(N-acetylglucosamine)-L-alanyl-D-glutamyl-meso-2,6-diaminopimeloyl-D-alanyl-D-alanine + UDP (R05032, EC 2.4.1.227). Catalysed by UDP-N-acetylglucosamine--N-acetylmuramyl-(pentapeptide) pyrophosphoryl-undecaprenol N-acetylglucosamine transferase: UC34_21730.
UDP-N-acetyl-3-(1-carboxyvinyl)-D-glucosamine => UDP-N-acetylmuramate. UDP-N-acetylmuramate + NADP+ <=> UDP-N-acetyl-3-(1-carboxyvinyl)-D-glucosamine + NADPH + H+ (R03192, EC 1.3.1.98). Catalysed by UDP-N-acetylmuramate dehydrogenase: UC34_19490.
D-Alanine <=> D-Alanyl-D-alanine. ATP + 2 D-Alanine <=> ADP + Orthophosphate + D-Alanyl-D-alanine (R01150, EC 6.3.2.4). Catalysed by D-alanine-D-alanine ligase: UC34_21720.
trans,trans-Farnesyl diphosphate => di-trans,poly-cis-Undecaprenyl diphosphate. trans,trans-Farnesyl diphosphate + 8 Isopentenyl diphosphate <=> di-trans,poly-cis-Undecaprenyl diphosphate + 8 Diphosphate (R06447, EC 2.5.1.31). Catalysed by undecaprenyl diphosphate synthase: UC34_11080.
di-trans,poly-cis-Undecaprenyl diphosphate => di-trans,poly-cis-Undecaprenyl phosphate. di-trans,poly-cis-Undecaprenyl diphosphate + H2O <=> di-trans,poly-cis-Undecaprenyl phosphate + Orthophosphate (R05627, EC 3.6.1.27). Catalysed by undecaprenyl-diphosphatase: UC34_00460, UC34_20815; undecaprenyl-diphosphatase: UC34_05840.

[Other genes on the map]
UC34_21455: monofunctional biosynthetic peptidoglycan transglycosylase [K03814; EC 2.4.99.28]
UC34_03785: penicillin-binding protein [K05366; EC 2.4.99.28, 3.4.16.4]
UC34_14560: penicillin-binding protein [K05366; EC 2.4.99.28, 3.4.16.4]
UC34_22775: penicillin-binding protein [K05366; EC 2.4.99.28, 3.4.16.4]
UC34_24405: penicillin-binding protein 1C [K05367; EC 2.4.99.28]
UC34_21735: cell division protein FtsW [K03588; EC 2.4.99.28]
UC34_01115: rod shape-determining protein RodA [K05837; EC 2.4.99.28]
UC34_01120: penicillin-binding protein 2 [K05515; EC 3.4.16.4]
UC34_17270: cell division protein [K03587; EC 3.4.16.4]
UC34_21760: cell division protein [K03587; EC 3.4.16.4]
UC34_02450: peptidase [K07258; EC 3.4.16.4]
UC34_18025: D-alanyl-D-alanine carboxypeptidase/D-alanyl-D-alanine-endopeptidase [K07259; EC 3.4.16.4, 3.4.21.-]

[Compounds on the reference map, across all species]
UDP-N-acetyl-alpha-D-glucosamine; D-Alanine; trans,trans-Farnesyl diphosphate; UDP-N-acetylmuramoyl-L-alanyl-D-glutamate; D-Alanyl-D-alanine; UDP-N-acetylmuramate; UDP-N-acetylmuramoyl-L-alanine; di-trans,poly-cis-Undecaprenyl diphosphate; UDP-N-acetyl-3-(1-carboxyvinyl)-D-glucosamine; UDPMurNAc(oyl-L-Ala-D-gamma-Glu-L-Lys-D-Ala-D-Ala); MurAc(oyl-L-Ala-D-gamma-Glu-L-Lys-D-Ala-D-Ala)-diphospho-undecaprenol; UDP-N-acetylmuramoyl-L-alanyl-gamma-D-glutamyl-meso-2,6-diaminopimelate; UDP-N-acetylmuramoyl-L-alanyl-D-glutamyl-6-carboxy-L-lysyl-D-alanyl-D-alanine; UDP-N-acetylmuramoyl-L-alanyl-gamma-D-glutamyl-L-lysine; Undecaprenyl-diphospho-N-acetylmuramoyl-(N-acetylglucosamine)-L-alanyl-gamma-D-glutamyl-L-lysyl-D-alanyl-D-alanine; Undecaprenyl-diphospho-N-acetylmuramoyl-(N-acetylglucosamine)-L-alanyl-D-isoglutaminyl-L-lysyl-D-alanyl-D-alanine; Undecaprenyl-diphospho-N-acetylmuramoyl-(N-acetylglucosamine)-L-alanyl-D-isoglutaminyl-L-lysyl-(glycyl)5-D-alanyl-D-alanine; Crosslinked peptidoglycan; Undecaprenyl-diphospho-N-acetylmuramoyl-L-alanyl-D-glutamyl-meso-2,6-diaminopimeloyl-D-alanyl-D-alanine; Undecaprenyl-diphospho-N-acetylmuramoyl-(N-acetylglucosamine)-L-alanyl-D-glutamyl-meso-2,6-diaminopimeloyl-D-alanyl-D-alanine; Undecaprenyl-diphospho-N-acetylmuramoyl-(N-acetylglucosamine)-L-alanyl-D-isoglutaminyl-L-lysyl-(glycyl)-D-alanyl-D-alanine; Undecaprenyl-diphospho-N-acetylmuramoyl-(N-acetylglucosamine)-L-alanyl-D-isoglutaminyl-L-lysyl-(glycyl)3-D-alanyl-D-alanine; Undecaprenyl-diphospho-N-acetylmuramoyl-(N-acetylglucosamine)-L-alanyl-gamma-D-glutamyl-L-lysyl-(L-alanyl-L-alanyl)-D-alanyl-D-alanine; Undecaprenyl-diphospho-N-acetylmuramoyl-(N-acetylglucosamine)-L-alanyl-gamma-D-glutamyl-L-lysyl-(L-alanyl)-D-alanyl-D-alanine; di-trans,poly-cis-Undecaprenyl phosphate; di-trans,poly-cis-Undecaprenol; UDP-N-acetyl-alpha-D-muramoyl-L-alanyl-L-glutamate

This pathway is Peptidoglycan biosynthesis - Pandoraea vervacti.
KEGG pathway pve00550
Class: Metabolism > Glycan biosynthesis and metabolism

Peptidoglycan is a macromolecule made of long aminosugar strands cross-linked by short peptides. It forms the cell wall in bacteria surrounding the cytoplasmic membrane. The glycan strands are typically comprised of repeating N-acetylglucosamine (GlcNAc) and N-acetylmuramic acid (MurNAc) disaccharides. Each MurNAc is linked to a peptide of three to five amino acid residues. Disaccharide subunits are first assembled on the cytoplasmic side of the bacterial membrane on a polyisoprenoid anchor (lipid I and II). Polymerization of disaccharide subunits by transglycosylases and cross-linking of glycan strands by transpeptidases occur on the other side of the membrane. Bacterial cell wall biosynthesis inhibitors form a major class of antibiotics.

[Related pathways]
D-Amino acid metabolism; Amino sugar and nucleotide sugar metabolism; Terpenoid backbone biosynthesis
